GMP biosynthesis in Alloiococcus otitis ATCC 51267

Class: Purine metabolism. Proteins placed by automatic annotation (unreviewed entries).

Sub-pathway: GMP from XMP (L-Gln route)
Step 1 of 1: GMP synthase (glutamine-hydrolyzing) (EC 6.3.5.2). Genes: guaA (HMPREF9698_00949, K9EA12)
  XMP + L-glutamine + ATP + H2O = GMP + L-glutamate + AMP + diphosphate + 2 H(+) [RHEA:11680]
